Pentose phosphate pathway - Vibrio aquimaris
KEGG pathway vaq00030
Organism: Vibrio aquimaris (Prokaryotes > Bacteria > other Gammaproteobacteria > Vibrio)
The steps and any description are KEGG's general ones. This genome's genes are matched to them by orthology.
Only part of this genome's gene assignments is listed here.
Class: Metabolism > Carbohydrate metabolism

The pentose phosphate pathway is a process of glucose turnover that produces NADPH as reducing equivalents and pentoses as essential parts of nucleotides. There are two different phases in the pathway. One is irreversible oxidative phase in which glucose-6P is converted to ribulose-5P by oxidative decarboxylation, and NADPH is generated. The other is reversible non-oxidative phase in which phosphorylated sugars are interconverted to generate xylulose-5P, ribulose-5P, and ribose-5P. Phosphoribosyl pyrophosphate (PRPP) formed from ribose-5P is an activated compound used in the biosynthesis of histidine and purine/pyrimidine nucleotides. This pathway map also shows the Entner-Doudoroff pathway where 6-P-gluconate is dehydrated and then cleaved into pyruvate and glyceraldehyde-3P.

## Pentose phosphate pathway (Pentose phosphate cycle) (module M00004, complete in this genome)
(1) beta-D-Glucose 6-phosphate => D-Glucono-1,5-lactone 6-phosphate. beta-D-Glucose 6-phosphate + NADP+ <=> D-Glucono-1,5-lactone 6-phosphate + NADPH + H+ (R02736, EC 1.1.1.363, 1.1.1.49). Catalysed by glucose-6-phosphate 1-dehydrogenase: zwf (FIV01_14940). Alternatively: beta-D-Glucose 6-phosphate + NAD+ <=> D-Glucono-1,5-lactone 6-phosphate + NADH + H+ (R10907, EC 1.1.1.363). Catalysed by glucose-6-phosphate 1-dehydrogenase: zwf.
(2) D-Glucono-1,5-lactone 6-phosphate => 6-Phospho-D-gluconate. D-Glucono-1,5-lactone 6-phosphate + H2O <=> 6-Phospho-D-gluconate (R02035, EC 3.1.1.31). Catalysed by 6-phosphogluconolactonase: pgl (FIV01_14935).
(3) 6-Phospho-D-gluconate => D-Ribulose 5-phosphate. 6-Phospho-D-gluconate + NADP+ <=> D-Ribulose 5-phosphate + CO2 + NADPH + H+ (R01528, EC 1.1.1.44). Catalysed by 6-phosphogluconate dehydrogenase: gndA (FIV01_14930). Alternatively: 6-Phospho-D-gluconate + NAD+ <=> D-Ribulose 5-phosphate + CO2 + NADH + H+ (R10221, EC 1.1.1.343). Catalysed by 6-phosphogluconate dehydrogenase: gndA.
(4) D-Ribulose 5-phosphate <=> D-Xylulose 5-phosphate (R01529, EC 5.1.3.1). Catalysed by ribulose-phosphate 3-epimerase: rpe (FIV01_01170).
(5) From the product of step 3: D-Ribulose 5-phosphate <=> D-Ribose 5-phosphate. D-Ribose 5-phosphate <=> D-Ribulose 5-phosphate (R01056, EC 5.3.1.6). Catalysed by ribose 5-phosphate isomerase A: rpiA (FIV01_02290).
(6) D-Ribose 5-phosphate + D-Xylulose 5-phosphate <=> Sedoheptulose 7-phosphate + D-Glyceraldehyde 3-phosphate. Sedoheptulose 7-phosphate + D-Glyceraldehyde 3-phosphate <=> D-Ribose 5-phosphate + D-Xylulose 5-phosphate (R01641, EC 2.2.1.1). Catalysed by transketolase: tktA1 (FIV01_02010), tktA2 (FIV01_15855).
(7) Sedoheptulose 7-phosphate + D-Glyceraldehyde 3-phosphate <=> D-Erythrose 4-phosphate + D-Fructose 6-phosphate (R08575, EC 2.2.1.2). Catalysed by transaldolase: talB (FIV01_15850).
(8) D-Erythrose 4-phosphate + D-Xylulose 5-phosphate <=> D-Fructose 6-phosphate + D-Glyceraldehyde 3-phosphate. D-Fructose 6-phosphate + D-Glyceraldehyde 3-phosphate <=> D-Erythrose 4-phosphate + D-Xylulose 5-phosphate (R01067, EC 2.2.1.1). Catalysed by transketolase: tktA1, tktA2.
(9) D-Fructose 6-phosphate <=> alpha-D-Glucose 6-phosphate. alpha-D-Glucose 6-phosphate <=> D-Fructose 6-phosphate (R13199, EC 5.3.1.9). Catalysed by glucose-6-phosphate isomerase: pgi (FIV01_01585).
(10) alpha-D-Glucose 6-phosphate <=> beta-D-Glucose 6-phosphate (R02739, EC 5.3.1.9). Catalysed by glucose-6-phosphate isomerase: pgi.

## Formaldehyde assimilation, ribulose monophosphate pathway (module M00345, partly present)
(1) D-Ribulose 5-phosphate + Formaldehyde <=> D-arabino-Hex-3-ulose 6-phosphate. Reaction R05338.
(2) D-arabino-Hex-3-ulose 6-phosphate <=> D-Fructose 6-phosphate. Reaction R05339.
(3) D-Fructose 6-phosphate => D-Fructose 1,6-bisphosphate. ATP + D-Fructose 6-phosphate <=> ADP + D-Fructose 1,6-bisphosphate (R00756, EC 2.7.1.11). Catalysed by 6-phosphofructokinase 1: pfkA (FIV01_01215).
(4) D-Fructose 1,6-bisphosphate <=> D-Glyceraldehyde 3-phosphate. D-Fructose 1,6-bisphosphate <=> Glycerone phosphate + D-Glyceraldehyde 3-phosphate (R01068, EC 4.1.2.13). Catalysed by fructose-bisphosphate aldolase, class II: fbaA (FIV01_02035).

## Further reactions
- 2-Dehydro-3-deoxy-6-phospho-D-gluconate <=> D-Glyceraldehyde 3-phosphate + Pyruvate (R05605, EC 4.1.2.14). Catalysed by 2-dehydro-3-deoxyphosphogluconate aldolase / (4S)-4-hydroxy-2-oxoglutarate aldolase: eda (FIV01_08430).
- D-Ribose 5-phosphate <=> 5-Phospho-alpha-D-ribose 1-diphosphate. ATP + D-Ribose 5-phosphate <=> AMP + 5-Phospho-alpha-D-ribose 1-diphosphate (R01049, EC 2.7.6.1). Catalysed by ribose-phosphate pyrophosphokinase: prs (FIV01_04000).
- D-Fructose 1,6-bisphosphate => D-Fructose 6-phosphate. D-Fructose 1,6-bisphosphate + H2O <=> D-Fructose 6-phosphate + Orthophosphate (R00762, EC 3.1.3.11). Catalysed by fructose-1,6-bisphosphatase II: glpX (FIV01_00950); fructose-1,6-bisphosphatase I: fbp (FIV01_01645).
- alpha-D-Glucose 6-phosphate <=> beta-D-Fructose 6-phosphate (R02740, EC 5.3.1.9). Catalysed by glucose-6-phosphate isomerase: pgi.
- alpha-D-Ribose 1-phosphate <=> D-Ribose 5-phosphate (R01057, EC 5.4.2.2). Catalysed by phosphoglucomutase: pgm (FIV01_10945).
- 2-Deoxy-D-ribose 5-phosphate <=> D-Glyceraldehyde 3-phosphate. 2-Deoxy-D-ribose 5-phosphate <=> D-Glyceraldehyde 3-phosphate + Acetaldehyde (R01066, EC 4.1.2.4). Catalysed by deoxyribose-phosphate aldolase: deoC (FIV01_11540).

## Modules complete in this genome
- Pentose phosphate pathway (Pentose phosphate cycle) (M00004)
- PRPP biosynthesis, ribose-5P => PRPP (M00005)
- Pentose phosphate pathway, oxidative phase, glucose-6P => ribulose-5P (M00006)
- Pentose phosphate pathway, non-oxidative phase, fructose-6P => ribose-5P (M00007)
